beta-Alanine metabolism - Aeromicrobium erythreum
KEGG pathway aer00410
Organism: Aeromicrobium erythreum (Prokaryotes > Bacteria > Actinomycetota > Aeromicrobium)
Derived from the reference map by orthology, which does not show that the pathway is active here.
Class: Metabolism > Metabolism of other amino acids

Reactions:
* Propanoyl-CoA <=> Propenoyl-CoA. Propanoyl-CoA + Oxygen <=> Propenoyl-CoA + Hydrogen peroxide (R12356, EC 1.3.3.6). Catalysed by acyl-CoA oxidase: AERYTH_01300.
* Propenoyl-CoA <=> 3-Hydroxypropionyl-CoA. 3-Hydroxypropionyl-CoA <=> Propenoyl-CoA + H2O (R03045, EC 4.2.1.17). Catalysed by enoyl-CoA hydratase: AERYTH_00690, AERYTH_06860; 3-hydroxyacyl-CoA dehydrogenase / enoyl-CoA hydratase / 3-hydroxybutyryl-CoA epimerase: AERYTH_16690.
* 3-Oxopropanoate => Acetyl-CoA. 3-Oxopropanoate + CoA + NAD+ <=> Acetyl-CoA + CO2 + NADH + H+ (R00705, EC 1.2.1.18, 1.2.1.27). Catalysed by malonate-semialdehyde dehydrogenase (acetylating) / methylmalonate-semialdehyde dehydrogenase: AERYTH_12190.
* 3-Oxopropanoate => Acetyl-CoA. 3-Oxopropanoate + CoA + NADP+ <=> Acetyl-CoA + CO2 + NADPH + H+ (R00706, EC 1.2.1.18). Catalysed by malonate-semialdehyde dehydrogenase (acetylating) / methylmalonate-semialdehyde dehydrogenase: AERYTH_12190.
* beta-Alanine <=> 3-Oxopropanoate. beta-Alanine + 2-Oxoglutarate <=> 3-Oxopropanoate + L-Glutamate (R00908, EC 2.6.1.19). Catalysed by 4-aminobutyrate aminotransferase / (S)-3-amino-2-methylpropionate transaminase / 5-aminovalerate transaminase: AERYTH_03430.
* beta-Alanine => Pantothenate. ATP + (R)-Pantoate + beta-Alanine <=> AMP + Diphosphate + Pantothenate (R02473, EC 6.3.2.1). Catalysed by pantoate--beta-alanine ligase: AERYTH_02890.
* L-Aspartate => beta-Alanine. L-Aspartate <=> beta-Alanine + CO2 (R00489, EC 4.1.1.11). Catalysed by aspartate 1-decarboxylase: AERYTH_02895.
* 3-Ureidopropionate <=> beta-Alanine. 3-Ureidopropionate + H2O <=> beta-Alanine + CO2 + Ammonia (R00905, EC 3.5.1.6). Catalysed by beta-ureidopropionase / N-carbamoyl-L-amino-acid hydrolase: AERYTH_01995.
* 3-Aminopropanal => beta-Alanine. 3-Aminopropanal + NAD+ + H2O <=> beta-Alanine + NADH + H+ (R00904, EC 1.2.1.3). Catalysed by aldehyde dehydrogenase (NAD+): AERYTH_04115.
* 4-Aminobutyraldehyde => 4-Aminobutanoate. 4-Aminobutyraldehyde + NAD+ + H2O <=> 4-Aminobutanoate + NADH + H+ (R02549, EC 1.2.1.3). Catalysed by aldehyde dehydrogenase (NAD+): AERYTH_04115.
* 1,3-Diaminopropane => 3-Aminopropanal. 1,3-Diaminopropane + Oxygen + H2O <=> 3-Aminopropanal + Ammonia + Hydrogen peroxide (R03139, EC 1.4.3.21). Catalysed by primary-amine oxidase: AERYTH_06335.
